L-lysine degradation via saccharopine pathway in Leeuwenhoekiella aestuarii

Class: Amino-acid degradation. Proteins placed by automatic annotation (unreviewed entries).

Sub-pathway: glutaryl-CoA from L-lysine
Step 6 of 6: dihydrolipoyllysine-residue succinyltransferase (EC 2.3.1.61). Genes: DSM04_104278 (A0A4Q0NTU4)
  N(6)-[(R)-dihydrolipoyl]-L-lysyl-[protein] + succinyl-CoA = N(6)-[(R)-S(8)-succinyldihydrolipoyl]-L-lysyl-[protein] + CoA [RHEA:15213]
